Organism: Ovis aries

Receptors in cell-cell communication lists:
ASGR1: listed by ConnectomeDB2025; inferred from the human pair; PMID 15946216
ASGR2: listed by ConnectomeDB2025; inferred from the human pair; PMID 15946216, 34407556
LDLR: listed by ConnectomeDB2025; inferred from the human pair; PMID 15840700
LRP1: listed by ConnectomeDB2025; inferred from the human pair; PMID 12522143

Ligand: F8